Pathway: Phenylalanine, tyrosine and tryptophan biosynthesis - Candidatus Nitrosotenuis sp. DW1
KEGG pathway niu00400
Organism: Candidatus Nitrosotenuis sp. DW1 (Prokaryotes > Archaea > Nitrososphaerota > Nitrosotenuis)
The steps and any description are KEGG's general ones. This genome's genes are matched to them by orthology.
Class: Metabolism > Amino acid metabolism

## Shikimate pathway, phosphoenolpyruvate + erythrose-4P => chorismate (module M00022, partly present)
1. Phosphoenolpyruvate + D-Erythrose 4-phosphate => 2-Dehydro-3-deoxy-D-arabino-heptonate 7-phosphate. Reaction R01826. No gene is listed for this step.
2. 2-Dehydro-3-deoxy-D-arabino-heptonate 7-phosphate => 3-Dehydroquinate. Reaction R03083. No gene is listed for this step.
3. 3-Dehydroquinate <=> 3-Dehydroshikimate. 3-Dehydroquinate <=> 3-Dehydroshikimate + H2O (R03084, EC 4.2.1.10). Catalysed by 3-dehydroquinate dehydratase I: aroD (DSQ19_02820).
4. 3-Dehydroshikimate <=> Shikimate. Shikimate + NADP+ <=> 3-Dehydroshikimate + NADPH + H+ (R02413, EC 1.1.1.25). Catalysed by shikimate dehydrogenase: aroE (DSQ19_02815).
5. Shikimate => Shikimate 3-phosphate. ATP + Shikimate <=> ADP + Shikimate 3-phosphate (R02412, EC 2.7.1.71). Catalysed by shikimate kinase: DSQ19_02810.
6. Shikimate 3-phosphate <=> 5-O-(1-Carboxyvinyl)-3-phosphoshikimate. Phosphoenolpyruvate + Shikimate 3-phosphate <=> Orthophosphate + 5-O-(1-Carboxyvinyl)-3-phosphoshikimate (R03460, EC 2.5.1.19). Catalysed by 3-phosphoshikimate 1-carboxyvinyltransferase: aroA (DSQ19_02805).
7. 5-O-(1-Carboxyvinyl)-3-phosphoshikimate => Chorismate. 5-O-(1-Carboxyvinyl)-3-phosphoshikimate <=> Chorismate + Orthophosphate (R01714, EC 4.2.3.5). Catalysed by chorismate synthase: DSQ19_02800.

## Further reactions
  Chorismate => Anthranilate. Chorismate + Ammonia <=> Anthranilate + Pyruvate + H2O (R00985, EC 4.1.3.27). Catalysed by anthranilate synthase component I: DSQ19_05365; anthranilate synthase component II: DSQ19_05370.
  Chorismate => Anthranilate. Chorismate + L-Glutamine <=> Anthranilate + Pyruvate + L-Glutamate (R00986, EC 4.1.3.27). Catalysed by anthranilate synthase component I: DSQ19_05365; anthranilate synthase component II: DSQ19_05370.
  Anthranilate <=> N-(5-Phospho-D-ribosyl)anthranilate. N-(5-Phospho-D-ribosyl)anthranilate + Diphosphate <=> Anthranilate + 5-Phospho-alpha-D-ribose 1-diphosphate (R01073, EC 2.4.2.18). Catalysed by anthranilate phosphoribosyltransferase: trpD (DSQ19_05375).
  1-(2-Carboxyphenylamino)-1-deoxy-D-ribulose 5-phosphate <=> Indoleglycerol phosphate. 1-(2-Carboxyphenylamino)-1-deoxy-D-ribulose 5-phosphate <=> Indoleglycerol phosphate + CO2 + H2O (R03508, EC 4.1.1.48). Catalysed by indole-3-glycerol phosphate synthase: DSQ19_05380.
  Indoleglycerol phosphate <=> L-Tryptophan. L-Serine + Indoleglycerol phosphate <=> L-Tryptophan + D-Glyceraldehyde 3-phosphate + H2O (R02722, EC 4.2.1.20). Catalysed by tryptophan synthase beta chain: trpB (DSQ19_05385).
  Prephenate => Phenylpyruvate. Prephenate <=> Phenylpyruvate + H2O + CO2 (R01373, EC 4.2.1.51). Catalysed by prephenate dehydratase: DSQ19_01375.
  Phenylpyruvate <=> L-Phenylalanine. L-Phenylalanine + 2-Oxoglutarate <=> Phenylpyruvate + L-Glutamate (R00694, EC 2.6.1.1, 2.6.1.9). Catalysed by aspartate aminotransferase: DSQ19_02795; histidinol-phosphate aminotransferase: hisC (DSQ19_01420).
  Prephenate <=> 3-(4-Hydroxyphenyl)pyruvate. Prephenate + NAD+ <=> 3-(4-Hydroxyphenyl)pyruvate + CO2 + NADH + H+ (R01728, EC 1.3.1.12). Catalysed by prephenate dehydrogenase: DSQ19_02790, DSQ19_07535.
  3-(4-Hydroxyphenyl)pyruvate <=> L-Tyrosine. L-Tyrosine + 2-Oxoglutarate <=> 3-(4-Hydroxyphenyl)pyruvate + L-Glutamate (R00734, EC 2.6.1.1, 2.6.1.9). Catalysed by aspartate aminotransferase: DSQ19_02795; histidinol-phosphate aminotransferase: hisC.
  L-Arogenate => L-Phenylalanine. L-Arogenate <=> L-Phenylalanine + H2O + CO2 (R00691, EC 4.2.1.51). Catalysed by prephenate dehydratase: DSQ19_01375.
  Indoleglycerol phosphate <=> Indole. Indoleglycerol phosphate <=> Indole + D-Glyceraldehyde 3-phosphate (R02340, EC 4.2.1.20). Catalysed by tryptophan synthase beta chain: trpB.
  Indole => L-Tryptophan. L-Serine + Indole <=> L-Tryptophan + H2O (R00674, EC 4.2.1.20). Catalysed by tryptophan synthase beta chain: trpB.
  6-Deoxy-5-ketofructose 1-phosphate + L-Aspartate 4-semialdehyde => 2-Amino-3,7-dideoxy-D-threo-hept-6-ulosonic acid. L-Aspartate 4-semialdehyde + 6-Deoxy-5-ketofructose 1-phosphate <=> 2-Amino-3,7-dideoxy-D-threo-hept-6-ulosonic acid + Hydroxypyruvaldehyde phosphate (R08568, EC 2.2.1.10). Catalysed by fructose-bisphosphate aldolase / 2-amino-3,7-dideoxy-D-threo-hept-6-ulosonate synthase: DSQ19_02830.
  2-Amino-3,7-dideoxy-D-threo-hept-6-ulosonic acid => 3-Dehydroquinate. 2-Amino-3,7-dideoxy-D-threo-hept-6-ulosonic acid + H2O + NAD+ <=> 3-Dehydroquinate + Ammonia + NADH + H+ (R08569, EC 1.4.1.24). Catalysed by 3-dehydroquinate synthase II: DSQ19_02825.
